Organism: Azospirillum oryzae. Proteins placed by automatic annotation (unreviewed entries).

Sub-pathway: ADP-L-glycero-beta-D-manno-heptose from D-glycero-beta-D-manno-heptose 7-phosphate
Step 1 of 4: D-glycero-beta-D-manno-heptose-7-phosphate kinase (EC 2.7.1.167); D-glycero-beta-D-manno-heptose 1-phosphate adenylyltransferase (EC 2.7.7.70). Genes: rfaE1 (HUE56_12060, A0A6N1AI50)
  D-glycero-beta-D-manno-heptose 7-phosphate + ATP = D-glycero-beta-D-manno-heptose 1,7-bisphosphate + ADP + H(+) [RHEA:27473]
  D-glycero-beta-D-manno-heptose 1-phosphate + ATP + H(+) = ADP-D-glycero-beta-D-manno-heptose + diphosphate [RHEA:27465]
Step 4 of 4: ADP-glyceromanno-heptose 6-epimerase (EC 5.1.3.20). Genes: rfaD (HUE56_13510, A0A6N1ATW2)
  ADP-D-glycero-beta-D-manno-heptose = ADP-L-glycero-beta-D-manno-heptose [RHEA:17577]

Pathway: ADP-L-glycero-beta-D-manno-heptose biosynthesis (nucleotide-sugar biosynthesis) in Azospirillum oryzae.
